Organism: Oryza sativa Japonica Group
Source: MapMan bin assignment (MapMan store resource 541)

Endoribonuclease component (1):
- LOC4331440 (endoribonuclease Dicer homolog 1)

Component (3):
- LOC4338371 (double-stranded RNA-binding protein 3-like)
- LOC4349575 (double-stranded RNA-binding protein 7-like)
- LOC4351288 (double-stranded RNA-binding protein 8-like)

Component SERRATE (3):
- LOC9270793 (serrate RNA effector molecule)
- LOC4346039 (serrate RNA effector molecule)
- LOC4328304 (serrate RNA effector molecule)

Component TOUGH (1):
LOC4341077

MapMan bin: RNA processing > mRNA silencing > miRNA pathway > miRNA biogenesis > DCL1-HYL1 miRNA biogenesis complex
Identifier: 16.5.2.1.1
Parent bin: RNA processing > mRNA silencing > miRNA pathway > miRNA biogenesis
Child terms with annotated genes: RNA processing > mRNA silencing > miRNA pathway > miRNA biogenesis > DCL1-HYL1 miRNA biogenesis complex > endoribonuclease component DCL1 (1); RNA processing > mRNA silencing > miRNA pathway > miRNA biogenesis > DCL1-HYL1 miRNA biogenesis complex > component HYL1 (3); RNA processing > mRNA silencing > miRNA pathway > miRNA biogenesis > DCL1-HYL1 miRNA biogenesis complex > component SERRATE (3); RNA processing > mRNA silencing > miRNA pathway > miRNA biogenesis > DCL1-HYL1 miRNA biogenesis complex > component TOUGH (1)
